Quinolate metabolism in Rotaria socialis

Class: Secondary metabolite metabolism. Proteins placed by automatic annotation (unreviewed entries).

Member: aminocarboxymuconate-semialdehyde decarboxylase (EC 4.1.1.45). Genes: UJA718_LOCUS3735 (A0A820HM29), UJA718_LOCUS27270 (A0A820WG64)
  (2Z,4Z)-2-amino-3-carboxymuconate 6-semialdehyde + H(+) = 2-aminomuconate 6-semialdehyde + CO2 [RHEA:16557]
Member: 6-methylsalicylate decarboxylase (EC 4.1.1.52); aminocarboxymuconate-semialdehyde decarboxylase (EC 4.1.1.45). Genes: UJA718_LOCUS10984 (A0A820QXZ5)
  6-methylsalicylate + H(+) = 3-methylphenol + CO2 [RHEA:23112]
  (2Z,4Z)-2-amino-3-carboxymuconate 6-semialdehyde + H(+) = 2-aminomuconate 6-semialdehyde + CO2 [RHEA:16557]
